A KEGG organism pathway
Organism: Asticcacaulis excentricus (Prokaryotes > Bacteria > Alphaproteobacteria > Asticcacaulis)
Genes are placed on KEGG's reference pathway by orthology. The organism may not use every step.

[Reaction sequence 1]
(1) Acetyl-[acyl-carrier protein] + Malonyl-[acyl-carrier protein] => Acetoacetyl-[acp]. Acetyl-[acyl-carrier protein] + Malonyl-[acyl-carrier protein] <=> Acetoacetyl-[acp] + CO2 + Acyl-carrier protein (R04355, EC 2.3.1.179, 2.3.1.41). Catalysed by 3-oxoacyl-[acyl-carrier-protein] synthase I: Astex_0782; 3-oxoacyl-[acyl-carrier-protein] synthase II: Astex_2790.
(2) Acetoacetyl-[acp] <=> (3R)-3-Hydroxybutanoyl-[acyl-carrier protein]. (3R)-3-Hydroxybutanoyl-[acyl-carrier protein] + NADP+ <=> Acetoacetyl-[acp] + NADPH + H+ (R04533, EC 1.1.1.100). Catalysed by 3-oxoacyl-[acyl-carrier protein] reductase: Astex_1931, Astex_2142, Astex_2788.
(3) (3R)-3-Hydroxybutanoyl-[acyl-carrier protein] <=> But-2-enoyl-[acyl-carrier protein]. (3R)-3-Hydroxybutanoyl-[acyl-carrier protein] <=> But-2-enoyl-[acyl-carrier protein] + H2O (R04428, EC 4.2.1.59). Catalysed by 3-hydroxyacyl-[acyl-carrier protein] dehydratase / trans-2-decenoyl-[acyl-carrier protein] isomerase: Astex_0781; 3-hydroxyacyl-[acyl-carrier-protein] dehydratase: Astex_2854.
(4) But-2-enoyl-[acyl-carrier protein] <=> Butyryl-[acp]. Butyryl-[acp] + NAD+ <=> But-2-enoyl-[acyl-carrier protein] + NADH + H+ (R04429, EC 1.3.1.9). Catalysed by enoyl-[acyl-carrier protein] reductase I: Astex_0783. Alternatively: Butyryl-[acp] + NADP+ <=> But-2-enoyl-[acyl-carrier protein] + NADPH + H+ (R04430, EC 1.3.1.10). Catalysed by enoyl-[acyl-carrier protein] reductase I: Astex_0783.
(5) Butyryl-[acp] + Malonyl-[acyl-carrier protein] => 3-Oxohexanoyl-[acp]. Butyryl-[acp] + Malonyl-[acyl-carrier protein] <=> 3-Oxohexanoyl-[acp] + CO2 + Acyl-carrier protein (R04952, EC 2.3.1.179, 2.3.1.41). Catalysed by 3-oxoacyl-[acyl-carrier-protein] synthase I: Astex_0782; 3-oxoacyl-[acyl-carrier-protein] synthase II: Astex_2790.
(6) 3-Oxohexanoyl-[acp] <=> (3R)-3-Hydroxyhexanoyl-[acyl-carrier protein]. (3R)-3-Hydroxyhexanoyl-[acyl-carrier protein] + NADP+ <=> 3-Oxohexanoyl-[acp] + NADPH + H+ (R04953, EC 1.1.1.100). Catalysed by 3-oxoacyl-[acyl-carrier protein] reductase: Astex_1931, Astex_2142, Astex_2788.
(7) (3R)-3-Hydroxyhexanoyl-[acyl-carrier protein] <=> trans-Hex-2-enoyl-[acp]. (3R)-3-Hydroxyhexanoyl-[acyl-carrier protein] <=> trans-Hex-2-enoyl-[acp] + H2O (R04954, EC 4.2.1.59). Catalysed by 3-hydroxyacyl-[acyl-carrier protein] dehydratase / trans-2-decenoyl-[acyl-carrier protein] isomerase: Astex_0781; 3-hydroxyacyl-[acyl-carrier-protein] dehydratase: Astex_2854.
(8) trans-Hex-2-enoyl-[acp] <=> Hexanoyl-[acp]. Hexanoyl-[acp] + NAD+ <=> trans-Hex-2-enoyl-[acp] + NADH + H+ (R04955, EC 1.3.1.9). Catalysed by enoyl-[acyl-carrier protein] reductase I: Astex_0783. Alternatively: Hexanoyl-[acp] + NADP+ <=> trans-Hex-2-enoyl-[acp] + NADPH + H+ (R04956, EC 1.3.1.10). Catalysed by enoyl-[acyl-carrier protein] reductase I: Astex_0783.
(9) Hexanoyl-[acp] + Malonyl-[acyl-carrier protein] => 3-Oxooctanoyl-[acp]. Hexanoyl-[acp] + Malonyl-[acyl-carrier protein] <=> 3-Oxooctanoyl-[acp] + CO2 + Acyl-carrier protein (R04957, EC 2.3.1.179, 2.3.1.41). Catalysed by 3-oxoacyl-[acyl-carrier-protein] synthase I: Astex_0782; 3-oxoacyl-[acyl-carrier-protein] synthase II: Astex_2790.
(10) 3-Oxooctanoyl-[acp] <=> (3R)-3-Hydroxyoctanoyl-[acyl-carrier protein]. (3R)-3-Hydroxyoctanoyl-[acyl-carrier protein] + NADP+ <=> 3-Oxooctanoyl-[acp] + NADPH + H+ (R04536, EC 1.1.1.100). Catalysed by 3-oxoacyl-[acyl-carrier protein] reductase: Astex_1931, Astex_2142, Astex_2788.
(11) (3R)-3-Hydroxyoctanoyl-[acyl-carrier protein] <=> trans-Oct-2-enoyl-[acp]. (3R)-3-Hydroxyoctanoyl-[acyl-carrier protein] <=> trans-Oct-2-enoyl-[acp] + H2O (R04537, EC 4.2.1.59). Catalysed by 3-hydroxyacyl-[acyl-carrier protein] dehydratase / trans-2-decenoyl-[acyl-carrier protein] isomerase: Astex_0781; 3-hydroxyacyl-[acyl-carrier-protein] dehydratase: Astex_2854.
(12) trans-Oct-2-enoyl-[acp] <=> Octanoyl-[acp]. Octanoyl-[acp] + NAD+ <=> trans-Oct-2-enoyl-[acp] + NADH + H+ (R04958, EC 1.3.1.9). Catalysed by enoyl-[acyl-carrier protein] reductase I: Astex_0783. Alternatively: Octanoyl-[acp] + NADP+ <=> trans-Oct-2-enoyl-[acp] + NADPH + H+ (R04959, EC 1.3.1.10). Catalysed by enoyl-[acyl-carrier protein] reductase I: Astex_0783.
(13) Octanoyl-[acp] + Malonyl-[acyl-carrier protein] => 3-Oxodecanoyl-[acp]. Octanoyl-[acp] + Malonyl-[acyl-carrier protein] <=> 3-Oxodecanoyl-[acp] + CO2 + Acyl-carrier protein (R04960, EC 2.3.1.179, 2.3.1.41). Catalysed by 3-oxoacyl-[acyl-carrier-protein] synthase I: Astex_0782; 3-oxoacyl-[acyl-carrier-protein] synthase II: Astex_2790.
(14) 3-Oxodecanoyl-[acp] <=> (3R)-3-Hydroxydecanoyl-[acyl-carrier protein]. (3R)-3-Hydroxydecanoyl-[acyl-carrier protein] + NADP+ <=> 3-Oxodecanoyl-[acp] + NADPH (R04534, EC 1.1.1.100). Catalysed by 3-oxoacyl-[acyl-carrier protein] reductase: Astex_1931, Astex_2142, Astex_2788.
(15) (3R)-3-Hydroxydecanoyl-[acyl-carrier protein] <=> trans-Dec-2-enoyl-[acp]. (3R)-3-Hydroxydecanoyl-[acyl-carrier protein] <=> trans-Dec-2-enoyl-[acp] + H2O (R04535, EC 4.2.1.59). Catalysed by 3-hydroxyacyl-[acyl-carrier protein] dehydratase / trans-2-decenoyl-[acyl-carrier protein] isomerase: Astex_0781; 3-hydroxyacyl-[acyl-carrier-protein] dehydratase: Astex_2854.
(16) trans-Dec-2-enoyl-[acp] <=> Decanoyl-[acp]. Decanoyl-[acp] + NAD+ <=> trans-Dec-2-enoyl-[acp] + NADH + H+ (R04961, EC 1.3.1.9). Catalysed by enoyl-[acyl-carrier protein] reductase I: Astex_0783. Alternatively: Decanoyl-[acp] + NADP+ <=> trans-Dec-2-enoyl-[acp] + NADPH + H+ (R04962, EC 1.3.1.10). Catalysed by enoyl-[acyl-carrier protein] reductase I: Astex_0783.
(17) Decanoyl-[acp] + Malonyl-[acyl-carrier protein] => 3-Oxododecanoyl-[acp]. Decanoyl-[acp] + Malonyl-[acyl-carrier protein] <=> 3-Oxododecanoyl-[acp] + CO2 + Acyl-carrier protein (R04963, EC 2.3.1.179, 2.3.1.41). Catalysed by 3-oxoacyl-[acyl-carrier-protein] synthase I: Astex_0782; 3-oxoacyl-[acyl-carrier-protein] synthase II: Astex_2790.
(18) 3-Oxododecanoyl-[acp] <=> (3R)-3-Hydroxydodecanoyl-[acyl-carrier protein]. (3R)-3-Hydroxydodecanoyl-[acyl-carrier protein] + NADP+ <=> 3-Oxododecanoyl-[acp] + NADPH + H+ (R04964, EC 1.1.1.100). Catalysed by 3-oxoacyl-[acyl-carrier protein] reductase: Astex_1931, Astex_2142, Astex_2788.
(19) (3R)-3-Hydroxydodecanoyl-[acyl-carrier protein] <=> trans-Dodec-2-enoyl-[acp]. (3R)-3-Hydroxydodecanoyl-[acyl-carrier protein] <=> trans-Dodec-2-enoyl-[acp] + H2O (R04965, EC 4.2.1.59). Catalysed by 3-hydroxyacyl-[acyl-carrier protein] dehydratase / trans-2-decenoyl-[acyl-carrier protein] isomerase: Astex_0781; 3-hydroxyacyl-[acyl-carrier-protein] dehydratase: Astex_2854.
(20) trans-Dodec-2-enoyl-[acp] <=> Dodecanoyl-[acyl-carrier protein]. Dodecanoyl-[acyl-carrier protein] + NAD+ <=> trans-Dodec-2-enoyl-[acp] + NADH + H+ (R04724, EC 1.3.1.9). Catalysed by enoyl-[acyl-carrier protein] reductase I: Astex_0783. Alternatively: Dodecanoyl-[acyl-carrier protein] + NADP+ <=> trans-Dodec-2-enoyl-[acp] + NADPH + H+ (R04725, EC 1.3.1.10). Catalysed by enoyl-[acyl-carrier protein] reductase I: Astex_0783.
(21) Dodecanoyl-[acyl-carrier protein] + Malonyl-[acyl-carrier protein] => 3-Oxotetradecanoyl-[acp]. Dodecanoyl-[acyl-carrier protein] + Malonyl-[acyl-carrier protein] <=> 3-Oxotetradecanoyl-[acp] + CO2 + Acyl-carrier protein (R04726, EC 2.3.1.179, 2.3.1.41). Catalysed by 3-oxoacyl-[acyl-carrier-protein] synthase I: Astex_0782; 3-oxoacyl-[acyl-carrier-protein] synthase II: Astex_2790.
(22) 3-Oxotetradecanoyl-[acp] <=> (3R)-3-Hydroxytetradecanoyl-[acyl-carrier protein]. (3R)-3-Hydroxytetradecanoyl-[acyl-carrier protein] + NADP+ <=> 3-Oxotetradecanoyl-[acp] + NADPH + H+ (R04566, EC 1.1.1.100). Catalysed by 3-oxoacyl-[acyl-carrier protein] reductase: Astex_1931, Astex_2142, Astex_2788.
(23) (3R)-3-Hydroxytetradecanoyl-[acyl-carrier protein] <=> trans-Tetradec-2-enoyl-[acp]. (3R)-3-Hydroxytetradecanoyl-[acyl-carrier protein] <=> trans-Tetradec-2-enoyl-[acp] + H2O (R04568, EC 4.2.1.59). Catalysed by 3-hydroxyacyl-[acyl-carrier protein] dehydratase / trans-2-decenoyl-[acyl-carrier protein] isomerase: Astex_0781; 3-hydroxyacyl-[acyl-carrier-protein] dehydratase: Astex_2854.
(24) trans-Tetradec-2-enoyl-[acp] <=> Tetradecanoyl-[acp]. Tetradecanoyl-[acp] + NAD+ <=> trans-Tetradec-2-enoyl-[acp] + NADH + H+ (R04966, EC 1.3.1.9). Catalysed by enoyl-[acyl-carrier protein] reductase I: Astex_0783. Alternatively: Tetradecanoyl-[acp] + NADP+ <=> trans-Tetradec-2-enoyl-[acp] + NADPH + H+ (R04967, EC 1.3.1.10). Catalysed by enoyl-[acyl-carrier protein] reductase I: Astex_0783.
(25) Tetradecanoyl-[acp] + Malonyl-[acyl-carrier protein] => 3-Oxohexadecanoyl-[acp]. Tetradecanoyl-[acp] + Malonyl-[acyl-carrier protein] <=> 3-Oxohexadecanoyl-[acp] + CO2 + Acyl-carrier protein (R04968, EC 2.3.1.179, 2.3.1.41). Catalysed by 3-oxoacyl-[acyl-carrier-protein] synthase I: Astex_0782; 3-oxoacyl-[acyl-carrier-protein] synthase II: Astex_2790.
(26) 3-Oxohexadecanoyl-[acp] <=> (3R)-3-Hydroxypalmitoyl-[acyl-carrier protein]. (3R)-3-Hydroxypalmitoyl-[acyl-carrier protein] + NADP+ <=> 3-Oxohexadecanoyl-[acp] + NADPH + H+ (R04543, EC 1.1.1.100). Catalysed by 3-oxoacyl-[acyl-carrier protein] reductase: Astex_1931, Astex_2142, Astex_2788.
(27) (3R)-3-Hydroxypalmitoyl-[acyl-carrier protein] <=> trans-Hexadec-2-enoyl-[acp]. (3R)-3-Hydroxypalmitoyl-[acyl-carrier protein] <=> trans-Hexadec-2-enoyl-[acp] + H2O (R04544, EC 4.2.1.59). Catalysed by 3-hydroxyacyl-[acyl-carrier protein] dehydratase / trans-2-decenoyl-[acyl-carrier protein] isomerase: Astex_0781; 3-hydroxyacyl-[acyl-carrier-protein] dehydratase: Astex_2854.
(28) trans-Hexadec-2-enoyl-[acp] <=> Hexadecanoyl-[acp]. Hexadecanoyl-[acp] + NAD+ <=> trans-Hexadec-2-enoyl-[acp] + NADH + H+ (R04969, EC 1.3.1.9). Catalysed by enoyl-[acyl-carrier protein] reductase I: Astex_0783. Alternatively: Hexadecanoyl-[acp] + NADP+ <=> trans-Hexadec-2-enoyl-[acp] + NADPH + H+ (R04970, EC 1.3.1.10). Catalysed by enoyl-[acyl-carrier protein] reductase I: Astex_0783.

[Reaction sequence 2 (genes listed for only part of it)]
(1) Acetyl-CoA <=> Malonyl-CoA. ATP + Acetyl-CoA + HCO3- <=> ADP + Orthophosphate + Malonyl-CoA (R00742, EC 6.4.1.2). Catalysed by acetyl-CoA carboxylase, biotin carboxylase subunit: Astex_3007; acetyl-CoA carboxylase carboxyl transferase subunit alpha: Astex_3454; acetyl-CoA carboxylase carboxyl transferase subunit beta: Astex_2358; acetyl-CoA carboxylase biotin carboxyl carrier protein: Astex_3006.
(2) Malonyl-CoA => Malonyl-[acyl-carrier protein]. Malonyl-CoA + Acyl-carrier protein <=> CoA + Malonyl-[acyl-carrier protein] (R01626, EC 2.3.1.39). Catalysed by [acyl-carrier-protein] S-malonyltransferase: Astex_2787.
(3) From the substrate of step 1: Acetyl-CoA => Acetyl-[acyl-carrier protein]. Reaction R01624. No gene is listed for this step.
(4) Acetyl-[acyl-carrier protein] + Malonyl-[acyl-carrier protein] => Acetoacetyl-[acp]. Reaction R04355 (Astex_0782, Astex_2790), as in step 1 of reaction sequence 1.
- Alternative to steps 3-4: Acetyl-CoA + Malonyl-[acyl-carrier protein] => Acetoacetyl-[acp]. Acetyl-CoA + Malonyl-[acyl-carrier protein] <=> Acetoacetyl-[acp] + CoA + CO2 (R10707, EC 2.3.1.180). Catalysed by 3-oxoacyl-[acyl-carrier-protein] synthase III: Astex_2045, Astex_2141, Astex_2148, Astex_2929.

[Further reactions]
- Acyl-[acyl-carrier protein] + Malonyl-[acyl-carrier protein] => 3-Oxoacyl-[acyl-carrier protein]. Acyl-[acyl-carrier protein] + Malonyl-[acyl-carrier protein] <=> 3-Oxoacyl-[acyl-carrier protein] + CO2 + Acyl-carrier protein (R02768, EC 2.3.1.179, 2.3.1.41). Catalysed by 3-oxoacyl-[acyl-carrier-protein] synthase I: Astex_0782; 3-oxoacyl-[acyl-carrier-protein] synthase II: Astex_2790.
- 3-Oxoacyl-[acyl-carrier protein] <=> (3R)-3-Hydroxyacyl-[acyl-carrier protein]. (3R)-3-Hydroxyacyl-[acyl-carrier protein] + NADP+ <=> 3-Oxoacyl-[acyl-carrier protein] + NADPH + H+ (R02767, EC 1.1.1.100). Catalysed by 3-oxoacyl-[acyl-carrier protein] reductase: Astex_1931, Astex_2142, Astex_2788.
- (3R)-3-Hydroxyacyl-[acyl-carrier protein] <=> trans-2,3-Dehydroacyl-[acyl-carrier protein]. (3R)-3-Hydroxyacyl-[acyl-carrier protein] <=> trans-2,3-Dehydroacyl-[acyl-carrier protein] + H2O (R10208, EC 4.2.1.59). Catalysed by 3-hydroxyacyl-[acyl-carrier protein] dehydratase / trans-2-decenoyl-[acyl-carrier protein] isomerase: Astex_0781; 3-hydroxyacyl-[acyl-carrier-protein] dehydratase: Astex_2854.
- trans-2,3-Dehydroacyl-[acyl-carrier protein] <=> Acyl-[acyl-carrier protein]. Acyl-[acyl-carrier protein] + NAD+ <=> trans-2,3-Dehydroacyl-[acyl-carrier protein] + NADH + H+ (R01403, EC 1.3.1.9). Catalysed by enoyl-[acyl-carrier protein] reductase I: Astex_0783.
- trans-2,3-Dehydroacyl-[acyl-carrier protein] <=> Acyl-[acyl-carrier protein]. Acyl-[acyl-carrier protein] + NADP+ <=> trans-2,3-Dehydroacyl-[acyl-carrier protein] + NADPH + H+ (R01404, EC 1.3.1.10). Catalysed by enoyl-[acyl-carrier protein] reductase I: Astex_0783.
- Hexadecanoyl-[acp] + Malonyl-[acyl-carrier protein] => 3-Oxostearoyl-[acp]. Hexadecanoyl-[acp] + Malonyl-[acyl-carrier protein] <=> 3-Oxostearoyl-[acp] + Acyl-carrier protein + CO2 (R07762, EC 2.3.1.179, 2.3.1.41). Catalysed by 3-oxoacyl-[acyl-carrier-protein] synthase I: Astex_0782; 3-oxoacyl-[acyl-carrier-protein] synthase II: Astex_2790.
- 3-Oxostearoyl-[acp] <=> (3R)-3-Hydroxyoctadecanoyl-[acyl-carrier protein]. 3-Oxostearoyl-[acp] + NADPH + H+ <=> (3R)-3-Hydroxyoctadecanoyl-[acyl-carrier protein] + NADP+ (R07763, EC 1.1.1.100). Catalysed by 3-oxoacyl-[acyl-carrier protein] reductase: Astex_1931, Astex_2142, Astex_2788.
- (3R)-3-Hydroxyoctadecanoyl-[acyl-carrier protein] <=> (2E)-Octadecenoyl-[acp]. (3R)-3-Hydroxyoctadecanoyl-[acyl-carrier protein] <=> (2E)-Octadecenoyl-[acp] + H2O (R07764, EC 2.3.1.-, 4.2.1.-). Catalysed by 3-hydroxyacyl-[acyl-carrier-protein] dehydratase: Astex_2854.
- (2E)-Octadecenoyl-[acp] <=> Octadecanoyl-[acyl-carrier protein]. (2E)-Octadecenoyl-[acp] + NADH + H+ <=> Octadecanoyl-[acyl-carrier protein] + NAD+ (R07765, EC 1.3.1.9). Catalysed by enoyl-[acyl-carrier protein] reductase I: Astex_0783.
- trans-Dec-2-enoyl-[acp] <=> cis-Dec-3-enoyl-[acp] (R07639, EC 5.3.3.14). Catalysed by 3-hydroxyacyl-[acyl-carrier protein] dehydratase / trans-2-decenoyl-[acyl-carrier protein] isomerase: Astex_0781.

[Other genes on the map]
- Astex_2149: hypothetical protein [K02078]
- Astex_2789: acyl carrier protein [K02078]

Name of this pathway: Fatty acid biosynthesis - Asticcacaulis excentricus
KEGG pathway aex00061
Class: Metabolism > Lipid metabolism

[Modules complete in this genome]
- Fatty acid biosynthesis, initiation (M00082)
- Fatty acid biosynthesis, elongation (M00083)
